Hymenobacter sp. 5414T-23
=========================

Carbohydrate-active enzymes of this genome, by CAZy family (locus or protein name [GenBank protein]).
Taxonomy ID: 2932252
Lineage: cellular organisms; Bacteria; Pseudomonadati; FCB group; Bacteroidota/Chlorobiota group; Bacteroidota; Cytophagia; Cytophagales; Hymenobacteraceae; Hymenobacter; unclassified Hymenobacter
Glycoside Hydrolases (GH) in 100 proteins; GlycosylTransferases (GT) in 84 proteins; Polysaccharide Lyases (PL) in 6 proteins; Carbohydrate Esterases (CE) in 10 proteins; Carbohydrate-Binding Modules (CBM) in 33 proteins

GH1
  MUN83_14030 (fragment) [UOQ79960.1]
  MUN83_15260 [UOQ80180.1]
  MUN83_16540 [UOQ80415.1]
GH2
  MUN83_02635 [UOQ81710.1]
  MUN83_06050 [UOQ82327.1]
  MUN83_07705 [UOQ82632.1]
  MUN83_05915 [UOQ82302.1]
GH2+CBM57
  MUN83_07710 [UOQ82633.1]
GH3
  MUN83_02045 (BglX) [UOQ81602.1]
  MUN83_16670 [UOQ80439.1]
  MUN83_09215 [UOQ82916.1]
  MUN83_07690 [UOQ82629.1]
  MUN83_06690 (fragment) [UOQ82449.1]
  MUN83_06685 (fragment) [UOQ82448.1]
  MUN83_07715 (BglX) [UOQ82634.1]
GH5
  MUN83_04700 [UOQ82083.1]
GH5+CBM13
  MUN83_07660 [UOQ82624.1]
GH5+CBM6
  MUN83_02050 [UOQ81603.1]
GH8
  MUN83_01715 [UOQ81541.1]
GH10
  MUN83_01770 [UOQ81551.1]
  MUN83_01750 [UOQ81547.1]
  MUN83_11480 [UOQ83160.1]
GH13
  MUN83_11700 [UOQ79517.1]
  MUN83_11715 [UOQ79520.1]
  MUN83_17800 [UOQ80653.1]
  MUN83_06410 (fragment) [UOQ82395.1]
  MUN83_05310 (fragment) [UOQ83127.1]
  MUN83_17810 [UOQ83197.1]
GH15
  MUN83_04010 [UOQ81962.1]
  MUN83_01845 [UOQ81565.1]
GH16
  MUN83_05100 (fragment) [UOQ82154.1]
  MUN83_02075 [UOQ81608.1]
GH16+CBM6
  MUN83_09285 [UOQ82930.1]
GH20
  MUN83_12065 [UOQ79586.1]
GH23+CBM50+CBM50+CBM50
  MUN83_15030 [UOQ80141.1]
GH23+CBM50+CBM50+CBM50+CBM50
  MUN83_13005 [UOQ79762.1]
GH25
  MUN83_17230 [UOQ80543.1]
GH27+CBM51
  MUN83_05985 [UOQ82314.1]
GH30
  MUN83_02080 [UOQ81609.1]
  MUN83_07665 [UOQ82625.1]
  MUN83_07655 [UOQ82623.1]
  MUN83_07670 [UOQ82626.1]
GH31
  MUN83_11585 [UOQ79496.1]
GH32
  MUN83_07405 [UOQ82582.1]
GH37
  MUN83_18905 (TreF) [UOQ80854.1]
GH43
  MUN83_04680 [UOQ82079.1]
  MUN83_10850 [UOQ79361.1]
  MUN83_01735 [UOQ81544.1]
  MUN83_20785 [UOQ81210.1]
  MUN83_04695 [UOQ82082.1]
  MUN83_04705 (fragment) [UOQ82084.1]
  MUN83_05940 [UOQ82307.1]
  MUN83_06030 [UOQ82323.1]
  MUN83_05935 [UOQ82306.1]
  MUN83_07035 [UOQ82512.1]
GH43+CBM13
  MUN83_05995 [UOQ82316.1]
  MUN83_06025 [UOQ82322.1]
  MUN83_05990 [UOQ82315.1]
GH43+CBM32
  MUN83_02040 [UOQ81601.1]
GH43+CBM6
  MUN83_01725 [UOQ81542.1]
GH43+CBM91
  MUN83_04675 [UOQ82078.1]
  MUN83_07255 [UOQ82553.1]
  MUN83_01720 [UOQ83217.1]
  MUN83_01705 [UOQ83216.1]
  MUN83_05545 [UOQ82233.1]
GH51
  MUN83_01765 [UOQ81550.1]
  MUN83_05930 [UOQ82305.1]
GH53
  MUN83_03145 [UOQ81802.1]
  MUN83_15810 (fragment) [UOQ80279.1]
GH64+CBM6
  MUN83_17650 [UOQ80623.1]
GH67
  MUN83_01740 [UOQ81545.1]
GH88
  MUN83_16760 [UOQ80453.1]
  MUN83_07730 (fragment) [UOQ82637.1]
  MUN83_07735 (fragment) [UOQ82638.1]
GH92
  MUN83_18235 [UOQ80730.1]
  MUN83_00360 (fragment) [UOQ81288.1]
  MUN83_19495 [UOQ80968.1]
GH97
  MUN83_01710 [UOQ81540.1]
  MUN83_17265 [UOQ80549.1]
  MUN83_09255 [UOQ82924.1]
GH105
  MUN83_07285 [UOQ82559.1]
GH113
  MUN83_07515 [UOQ82601.1]
GH115
  MUN83_01775 [UOQ81552.1]
GH125
  MUN83_00355 [UOQ81287.1]
GH136
  MUN83_00900 [UOQ81391.1]
  MUN83_06715 [UOQ82454.1]
GH144
  MUN83_02035 [UOQ81600.1]
GH146
  MUN83_01780 [UOQ81553.1]
GH147
  MUN83_06445 [UOQ82401.1]
GH158
  MUN83_00895 [UOQ81390.1]
  MUN83_08245 [UOQ82736.1]
GH171
  MUN83_00755 [UOQ81366.1]
GHnc
  MUN83_13195 [UOQ79800.1]
  MUN83_00860 [UOQ81383.1]
  MUN83_01590 [UOQ81520.1]
GT1
  MUN83_09615 [UOQ82989.1]
GT2
  MUN83_04345 (fragment) [UOQ82024.1]
  MUN83_01080 (fragment) [UOQ81426.1]
  MUN83_20520 [UOQ81159.1]
  MUN83_02270 [UOQ81644.1]
  MUN83_17820 [UOQ80656.1]
  MUN83_14425 [UOQ80028.1]
  MUN83_04940 (fragment) [UOQ82127.1]
  MUN83_13160 [UOQ79793.1]
  MUN83_04350 (fragment) [UOQ82025.1]
  MUN83_18620 [UOQ80803.1]
  MUN83_03475 [UOQ81864.1]
  MUN83_20490 [UOQ81153.1]
  MUN83_04400 [UOQ82034.1]
  MUN83_01060 [UOQ81422.1]
  MUN83_02815 (fragment) [UOQ81741.1]
  MUN83_13185 [UOQ79798.1]
  MUN83_10685 [UOQ79329.1]
  MUN83_01075 [UOQ81425.1]
  MUN83_13155 [UOQ79792.1]
  MUN83_11120 [UOQ79413.1]
  MUN83_13175 [UOQ79796.1]
  MUN83_01065 [UOQ81423.1]
  MUN83_04935 (fragment) [UOQ82126.1]
  MUN83_18625 [UOQ80804.1]
  MUN83_09460 [UOQ82963.1]
  MUN83_06800 [UOQ82467.1]
  MUN83_09520 [UOQ82972.1]
  MUN83_05035 [UOQ83124.1]
  MUN83_09425 [UOQ82956.1]
  MUN83_09440 [UOQ82959.1]
  MUN83_09415 [UOQ82954.1]
  MUN83_06855 [UOQ82477.1]
  MUN83_09450 [UOQ82961.1]
  MUN83_08925 [UOQ82864.1]
  MUN83_05030 [UOQ83123.1]
  MUN83_05850 [UOQ82290.1]
  MUN83_09395 (fragment) [UOQ83150.1]
  MUN83_09490 [UOQ82967.1]
  MUN83_08495 [UOQ82784.1]
  MUN83_05615 [UOQ82247.1]
  MUN83_09455 [UOQ82962.1]
GT2+GHnc
  MUN83_00890 [UOQ81389.1]
GT3
  MUN83_20650 [UOQ81184.1]
GT4
  MUN83_14040 [UOQ79962.1]
  MUN83_20175 [UOQ81095.1]
  MUN83_15380 [UOQ80204.1]
  MUN83_04405 [UOQ82035.1]
  MUN83_20495 [UOQ81154.1]
  MUN83_11425 (fragment) [UOQ79467.1]
  MUN83_15075 [UOQ80150.1]
  MUN83_05705 (fragment) [UOQ82264.1]
  MUN83_05320 [UOQ82193.1]
  MUN83_09405 [UOQ82953.1]
  MUN83_09220 (BshA) [UOQ82917.1]
  MUN83_06810 [UOQ82468.1]
  MUN83_09435 [UOQ82958.1]
GT5
  MUN83_18115 (fragment) [UOQ80715.1]
GT9
  MUN83_14420 [UOQ80027.1]
  MUN83_20500 [UOQ81155.1]
  MUN83_12900 [UOQ79747.1]
  MUN83_12945 [UOQ79753.1]
GT14
  MUN83_19140 [UOQ80899.1]
GT19
  MUN83_11285 (LpxB) [UOQ79439.1]
GT20
  MUN83_01850 [UOQ81566.1]
  MUN83_09560 [UOQ82979.1]
GT28
  MUN83_07935 (MurG) [UOQ82678.1]
GT35
  MUN83_17790 (GlgP) (fragment) [UOQ80651.1]
GT51
  MUN83_12815 [UOQ79730.1]
  MUN83_20510 [UOQ81157.1]
  MUN83_19425 [UOQ80955.1]
  MUN83_03860 (MtgA) [UOQ81934.1]
  MUN83_10125 (PbpC) [UOQ83084.1]
GT119
  MUN83_11075 (RodA) [UOQ79404.1]
  MUN83_07940 [UOQ82679.1]
GT121
  MUN83_14415 [UOQ80026.1]
GTnc
  MUN83_13180 [UOQ79797.1]
  MUN83_01090 [UOQ81428.1]
  MUN83_03945 [UOQ81950.1]
  MUN83_01315 [UOQ81470.1]
  MUN83_13165 [UOQ79794.1]
  MUN83_09810 [UOQ83026.1]
  MUN83_09390 [UOQ82951.1]
  MUN83_05730 (PseG) [UOQ82269.1]
PL1
  MUN83_15755 [UOQ80268.1]
PL38
  MUN83_07720 (fragment) [UOQ82635.1]
  MUN83_07725 (fragment) [UOQ82636.1]
PLnc
  MUN83_05690 [UOQ82262.1]
  MUN83_05695 [UOQ83128.1]
CE4
  MUN83_06805 [UOQ83136.1]
CE6
  MUN83_05920 [UOQ82303.1]
CE8
  MUN83_07260 [UOQ82554.1]
  MUN83_09120 [UOQ82900.1]
CE8+PL10
  MUN83_07235 (PelA) [UOQ82549.1]
CE9
  MUN83_09975 (NagA) [UOQ83055.1]
CE11
  MUN83_04580 [UOQ83121.1]
CE12
  MUN83_07265 [UOQ82555.1]
CE14
  MUN83_03675 (Bshb1) [UOQ81901.1]
CE20
  MUN83_01745 [UOQ81546.1]
CBM13
  MUN83_16300 [UOQ80370.1]
  MUN83_08190 [UOQ82726.1]
CBM20+CBM20+GH77
  MUN83_16825 [UOQ80466.1]
CBM35
  MUN83_15840 [UOQ80285.1]
CBM35+CBM35
  MUN83_21010 [UOQ83300.1]
CBM48+GH13
  MUN83_20655 [UOQ81185.1]
  MUN83_11600 [UOQ79499.1]
  MUN83_16505 (PulA) [UOQ80408.1]
CBM50
  MUN83_14870 [UOQ80111.1]
  MUN83_03685 [UOQ81903.1]
  MUN83_13010 [UOQ79763.1]
CBM50+CBM50
  MUN83_01890 [UOQ81573.1]
CBM98+CBM48
  MUN83_06415 [UOQ82396.1]
CBM103
  MUN83_02070 [UOQ81607.1]